Cysteine biosynthesis in Desulfoglaeba alkanexedens ALDC

Genome GCF_005377625.1 (Thermodesulfobacteriota); 3 of 8 orthologous groups present.

- MET3, Sulfate adenylyltransferase small subunit (COG2046; EC 2.7.7.4): FDQ92_RS07120 (WP_137423934.1, 570 aa), FDQ92_RS09405 (WP_137424467.1, 410 aa)
- CysC, Adenylylsulfate kinase (COG0529; EC 2.7.1.25): FDQ92_RS07120 (WP_137423934.1, 570 aa)
- CysK, Cysteine synthase (COG0031; EC 2.5.1.47): FDQ92_RS04340 (WP_137423444.1, 770 aa)
Not found in this genome: CysN (COG2895), CysH (COG0175), CysJ (COG0369), CysI (COG0155), CysE (COG1045)
